MapMan bin: Protein biosynthesis > ribosome biogenesis > rRNA biosynthesis > rRNA processing factor (RRP1)
Species: Zea mays
Database: MapMan bin assignment (PLAZA 5.0)
Identifier: 17.1.1.5
Parent bin: Protein biosynthesis > ribosome biogenesis > rRNA biosynthesis

Genes assigned to this bin (2):
- LOC100382218 (uncharacterized LOC100382218)
- LOC100285187 (uncharacterized LOC100285187)
